Folate biosynthesis - Bradyrhizobium guangzhouense
KEGG pathway bgz00790
Organism: Bradyrhizobium guangzhouense (Prokaryotes > Bacteria > Alphaproteobacteria > Bradyrhizobium)
Projected from a reference pathway through KEGG orthologs, so not all of it need apply to this organism.
Only part of this genome's gene assignments is listed here.
Class: Metabolism > Metabolism of cofactors and vitamins

## Tetrahydrofolate biosynthesis, GTP => THF (module M00126, complete in this genome)
1. GTP => Formamidopyrimidine nucleoside triphosphate. GTP + H2O <=> Formamidopyrimidine nucleoside triphosphate (R00428, EC 3.5.4.16). Catalysed by GTP cyclohydrolase IA: folE (XH91_02925), folE (XH91_13800).
2. Formamidopyrimidine nucleoside triphosphate => 2,5-Diaminopyrimidine nucleoside triphosphate. Formamidopyrimidine nucleoside triphosphate + H2O <=> 2,5-Diaminopyrimidine nucleoside triphosphate + Formate (R05046, EC 3.5.4.16). Catalysed by GTP cyclohydrolase IA: folE.
3. 2,5-Diaminopyrimidine nucleoside triphosphate <=> 2,5-Diamino-6-(5'-triphosphoryl-3',4'-trihydroxy-2'-oxopentyl)-amino-4-oxopyrimidine (R05048, EC 3.5.4.16). Catalysed by GTP cyclohydrolase IA: folE.
4. 2,5-Diamino-6-(5'-triphosphoryl-3',4'-trihydroxy-2'-oxopentyl)-amino-4-oxopyrimidine => 7,8-Dihydroneopterin 3'-triphosphate. 7,8-Dihydroneopterin 3'-triphosphate + H2O <=> 2,5-Diamino-6-(5'-triphosphoryl-3',4'-trihydroxy-2'-oxopentyl)-amino-4-oxopyrimidine (R04639, EC 3.5.4.16). Catalysed by GTP cyclohydrolase IA: folE.
5. 7,8-Dihydroneopterin 3'-triphosphate => Dihydroneopterin phosphate. Reaction R04638.
6. Dihydroneopterin phosphate => 7,8-Dihydroneopterin. Reaction R04621.
* Alternative to steps 5-6: 7,8-Dihydroneopterin 3'-triphosphate => 7,8-Dihydroneopterin. 7,8-Dihydroneopterin 3'-triphosphate + 3 H2O <=> 7,8-Dihydroneopterin + 3 Orthophosphate (R04620, EC 3.1.3.1). Catalysed by alkaline phosphatase D: XH91_01895, XH91_25885.
7. 7,8-Dihydroneopterin => 6-(Hydroxymethyl)-7,8-dihydropterin. 7,8-Dihydroneopterin <=> Glycolaldehyde + 6-(Hydroxymethyl)-7,8-dihydropterin (R03504, EC 4.1.2.25). Catalysed by 7,8-dihydroneopterin aldolase/epimerase/oxygenase: folB (XH91_23880).
8. 6-(Hydroxymethyl)-7,8-dihydropterin => 6-Hydroxymethyl-7,8-dihydropterin diphosphate. ATP + 6-(Hydroxymethyl)-7,8-dihydropterin <=> AMP + 6-Hydroxymethyl-7,8-dihydropterin diphosphate (R03503, EC 2.7.6.3). Catalysed by 2-amino-4-hydroxy-6-hydroxymethyldihydropteridine diphosphokinase: folK (XH91_23885).
9. From the product of step 7: 6-(Hydroxymethyl)-7,8-dihydropterin => Dihydropteroate. 6-(Hydroxymethyl)-7,8-dihydropterin + 4-Aminobenzoate <=> Dihydropteroate + H2O (R03066, EC 2.5.1.15). Catalysed by dihydropteroate synthase: folP (XH91_23875).
10. From the product of step 8: 6-Hydroxymethyl-7,8-dihydropterin diphosphate => Dihydropteroate. 6-Hydroxymethyl-7,8-dihydropterin diphosphate + 4-Aminobenzoate <=> Diphosphate + Dihydropteroate (R03067, EC 2.5.1.15). Catalysed by dihydropteroate synthase: folP.
11. Dihydropteroate => Dihydrofolate. ATP + Dihydropteroate + L-Glutamate <=> ADP + Orthophosphate + Dihydrofolate (R02237, EC 6.3.2.12, 6.3.2.17). Catalysed by dihydrofolate synthase / folylpolyglutamate synthase: XH91_00445.
12. Dihydrofolate <=> Tetrahydrofolate. Tetrahydrofolate + NAD+ <=> Dihydrofolate + NADH + H+ (R00936, EC 1.5.1.3). Catalysed by dihydrofolate reductase: XH91_09570. Alternatively: Tetrahydrofolate + NADP+ <=> Dihydrofolate + NADPH + H+ (R00939, EC 1.5.1.3). Catalysed by dihydrofolate reductase: XH91_09570.

## PreQ1 biosynthesis, GTP => 7-Aminomethyl-7-deazaguanine (module M00988, complete in this genome)
1. GTP => Formamidopyrimidine nucleoside triphosphate. Reaction R00428 (folE), as in step 1 of module M00126.
2. Formamidopyrimidine nucleoside triphosphate => 2,5-Diaminopyrimidine nucleoside triphosphate. Reaction R05046 (folE), as in step 2 of module M00126.
3. 2,5-Diaminopyrimidine nucleoside triphosphate => 2,5-Diamino-6-(5'-triphosphoryl-3',4'-trihydroxy-2'-oxopentyl)-amino-4-oxopyrimidine. Reaction R05048 (folE), as in step 3 of module M00126.
4. 2,5-Diamino-6-(5'-triphosphoryl-3',4'-trihydroxy-2'-oxopentyl)-amino-4-oxopyrimidine => 7,8-Dihydroneopterin 3'-triphosphate. Reaction R04639 (folE), as in step 4 of module M00126.
5. 7,8-Dihydroneopterin 3'-triphosphate => 6-Carboxy-5,6,7,8-tetrahydropterin. 7,8-Dihydroneopterin 3'-triphosphate + H2O <=> 6-Carboxy-5,6,7,8-tetrahydropterin + Acetaldehyde + Triphosphate (R09959, EC 4.1.2.50). Catalysed by 6-pyruvoyltetrahydropterin/6-carboxytetrahydropterin synthase: XH91_26630.
6. 6-Carboxy-5,6,7,8-tetrahydropterin => 7-Carboxy-7-carbaguanine. 6-Carboxy-5,6,7,8-tetrahydropterin <=> 7-Carboxy-7-carbaguanine + Ammonia (R10002, EC 4.3.99.3). Catalysed by 7-carboxy-7-deazaguanine synthase: queE (XH91_26625).
7. 7-Carboxy-7-carbaguanine => 7-Cyano-7-carbaguanine. 2 ATP + Ammonia + 7-Carboxy-7-carbaguanine <=> 2 AMP + 2 Diphosphate + 7-Cyano-7-carbaguanine (R09978, EC 6.3.4.20). Catalysed by 7-cyano-7-deazaguanine synthase: queC (XH91_18410).
8. 7-Cyano-7-carbaguanine => 7-Aminomethyl-7-carbaguanine. 7-Aminomethyl-7-carbaguanine + 2 NADP+ <=> 7-Cyano-7-carbaguanine + 2 NADPH + 2 H+ (R07605, EC 1.7.1.13). Catalysed by 7-cyano-7-deazaguanine reductase: XH91_16880.

## Molybdenum cofactor biosynthesis, GTP => molybdenum cofactor (module M00880, complete in this genome)
1. GTP => (8S)-3',8-Cyclo-7,8-dihydroguanosine 5'-triphosphate. GTP + S-Adenosyl-L-methionine + Reduced acceptor <=> (8S)-3',8-Cyclo-7,8-dihydroguanosine 5'-triphosphate + 5'-Deoxyadenosine + L-Methionine + Acceptor (R09394, EC 4.1.99.22). Catalysed by GTP 3',8-cyclase: XH91_21770.
2. (8S)-3',8-Cyclo-7,8-dihydroguanosine 5'-triphosphate => Precursor Z. (8S)-3',8-Cyclo-7,8-dihydroguanosine 5'-triphosphate + H2O <=> Precursor Z + Diphosphate (R11372, EC 4.6.1.17). Catalysed by cyclic pyranopterin monophosphate synthase: moaC (XH91_16815).
3. Precursor Z => Molybdopterin. Precursor Z + 2 Thiocarboxy-[sulfur-carrier protein] <=> Molybdopterin + 2 Sulfur-carrier protein (R09395, EC 2.8.1.12). Catalysed by molybdopterin synthase catalytic subunit: XH91_30080.
4. Molybdopterin => Adenylated molybdopterin. ATP + Molybdopterin <=> Diphosphate + Adenylated molybdopterin (R09726, EC 2.7.7.75). Catalysed by molybdopterin adenylyltransferase: moaB (XH91_26455).
5. Adenylated molybdopterin => Molybdoenzyme molybdenum cofactor. Adenylated molybdopterin + Molybdate <=> Molybdoenzyme molybdenum cofactor + AMP + H2O (R09735, EC 2.10.1.1). Catalysed by molybdopterin molybdotransferase: XH91_16780, XH91_27990, XH91_28020, XH91_28025.

## Further reactions
* GTP => 2,5-Diamino-6-(5-phospho-D-ribosylamino)pyrimidin-4(3H)-one. GTP + 4 H2O <=> Formate + 2,5-Diamino-6-(5-phospho-D-ribosylamino)pyrimidin-4(3H)-one + 2 Orthophosphate (R00425, EC 3.5.4.25). Catalysed by 3,4-dihydroxy 2-butanone 4-phosphate synthase / GTP cyclohydrolase II: ribB (XH91_25820).
* 7,8-Dihydroneopterin 3'-triphosphate => 6-Pyruvoyltetrahydropterin. 7,8-Dihydroneopterin 3'-triphosphate <=> 6-Pyruvoyltetrahydropterin + Triphosphate (R04286, EC 4.2.3.12). Catalysed by 6-pyruvoyltetrahydropterin/6-carboxytetrahydropterin synthase: XH91_26630.
* 7,8-Dihydroneopterin => 7,8-Dihydroxanthopterin. 7,8-Dihydroneopterin + Oxygen <=> 7,8-Dihydroxanthopterin + Formate + Glycolaldehyde (R11037, EC 1.13.11.81). Catalysed by 7,8-dihydroneopterin aldolase/epimerase/oxygenase: folB.
* 7,8-Dihydroneopterin <=> 7,8-Dihydromonapterin (R11073, EC 5.1.99.8). Catalysed by 7,8-dihydroneopterin aldolase/epimerase/oxygenase: folB.
* Dihydrofolate <=> Folate. Dihydrofolate + NAD+ <=> Folate + NADH + H+ (R02235, EC 1.5.1.3). Catalysed by dihydrofolate reductase: XH91_09570.
* Folate => Tetrahydrofolate. Tetrahydrofolate + 2 NAD+ <=> Folate + 2 NADH + 2 H+ (R00937, EC 1.5.1.3). Catalysed by dihydrofolate reductase: XH91_09570.
* Tetrahydrofolate <=> THF-L-glutamate. ATP + Tetrahydrofolate + L-Glutamate <=> ADP + Orthophosphate + THF-L-glutamate (R00942, EC 6.3.2.17). Catalysed by dihydrofolate synthase / folylpolyglutamate synthase: XH91_00445.
* Folate => Tetrahydrofolate. Tetrahydrofolate + 2 NADP+ <=> Folate + 2 NADPH + 2 H+ (R00940, EC 1.5.1.3). Catalysed by dihydrofolate reductase: XH91_09570.
* Dihydrofolate <=> Folate. Dihydrofolate + NADP+ <=> Folate + NADPH + H+ (R02236, EC 1.5.1.3). Catalysed by dihydrofolate reductase: XH91_09570.
* 4a-Hydroxytetrahydrobiopterin => Dihydrobiopterin. 4a-Hydroxytetrahydrobiopterin <=> Dihydrobiopterin + H2O (R04734, EC 4.2.1.96). Catalysed by 4a-hydroxytetrahydrobiopterin dehydratase: XH91_01905.
* 7,8-Dihydrobiopterin => Tetrahydrobiopterin. Tetrahydrobiopterin + NADP+ <=> 7,8-Dihydrobiopterin + NADPH + H+ (R11765, EC 1.5.1.3). Catalysed by dihydrofolate reductase: XH91_09570.
* Molybdoenzyme molybdenum cofactor => Guanylyl molybdenum cofactor. Molybdoenzyme molybdenum cofactor + GTP <=> Guanylyl molybdenum cofactor + Diphosphate (R11581, EC 2.7.7.77). Catalysed by molybdenum cofactor guanylyltransferase: XH91_28005.
* THF-polyglutamate <=> THF-polyglutamate. ATP + THF-polyglutamate(n) + L-Glutamate <=> ADP + Orthophosphate + THF-polyglutamate(n+1) (R04241, EC 6.3.2.17). Catalysed by dihydrofolate synthase / folylpolyglutamate synthase: XH91_00445.

## Modules complete in this genome
* Tetrahydrofolate biosynthesis, GTP => THF (M00126)
* Molybdenum cofactor biosynthesis, GTP => molybdenum cofactor (M00880)
* PreQ1 biosynthesis, GTP => 7-Aminomethyl-7-deazaguanine (M00988)
